EMBL GEMs Sphingomonas pruni NBRC 15498, a genome-scale metabolic model of Sphingomonas pruni NBRC 15498: subsystems with one or two reactions
The model file names no subsystems; reactions are grouped by the subsystem or pathway that their identifiers have in BiGG, VMH, KEGG or MetaCyc, so a group may be only a fragment of its pathway.

- CoA + 3-Oxoadipyl-CoA -> Acetyl-CoA + Succinyl-CoA in the cytosol. 3-oxoadipyl-CoA thiolase (EC 2.3.1.174), encoded by WP_066590342.1 or WP_066592669.1.
Subsystem: Benzoate degradation

- 4-Aminobutanal + H2O + NADP+ -> 4-Aminobutanoate + 2 H+ + NADPH in the cytosol. 4-Aminobutyraldehyde:NAD+ oxidoreductase (EC 1.2.1.3), encoded by WP_066583833.1.
Subsystem: Urea cycle and metabolism of amino groups

- Acetyl phosphate + H2O -> Acetate + H+ + Phosphate in the cytosol. Acylphosphatase (2) (EC 3.6.1.7), encoded by WP_066591165.1.
Subsystem: Pyruvate Met

- 5-amino-1-(5-phospho-D-ribosyl)imidazole + H2O -> 4-Amino-5-hydroxymethyl-2-methylpyrimidine + Glycolaldehyde + 0.5 O2 + Phosphate in the cytosol. 4 amino 5 hydroxymethyl 2 methylpyrimidine synthetase, encoded by WP_066592480.1.
Subsystem: Coenzymes and prosthetic groups

- 5-amino-1-(5-phospho-D-ribosyl)imidazole + ATP + CO2 + H2O -> 5-amino-1-(5-phospho-D-ribosyl)imidazole-4-carboxylate + ADP + 2 H+ + Phosphate in the cytosol. Phosphoribosylaminoimidazole carboxylase  ATP dependent, encoded by WP_066593438.1 and WP_066593440.1.
Subsystem: Purine metabolism (De novo)

- 5-amino-1-(5-phospho-D-ribosyl)imidazole + CO2 <-> 5-amino-1-(5-phospho-D-ribosyl)imidazole-4-carboxylate + H+ in the cytosol. Phosphoribosylaminoimidazole carboxylase (EC 4.1.1.21), encoded by WP_066593438.1 and WP_066593440.1.
Subsystem: IMP Biosynthesis

- L-Alanine + H2O + NAD+ -> H+ + NADH + Ammonium + Pyruvate in the cytosol. L-alanine dehydrogenase (EC 1.4.1.1), encoded by WP_066585643.1.
- N2-Acetyl-L-ornithine + L-Glutamate <-> N-Acetyl-L-glutamate + Ornithine in the cytosol. Ornithine transacetylase (EC 2.3.1.35), encoded by WP_066587151.1 or WP_084251215.1.
Subsystem: Amino Acid Metabolism

- D-Glyceraldehyde + H+ + NADPH -> Glycerol + NADP+ in the cytosol. Alcohol dehydrogenase  glycerol  NADP (EC 1.1.1.72), encoded by WP_066589624.1 or WP_066591835.1.
- D-Glyceraldehyde + H2O + NAD+ -> (R)-Glycerate + 2 H+ + NADH in the cytosol. D-Glyceraldehyde dehydrogenase (EC 1.2.1.3), encoded by WP_066583833.1 or WP_084250932.1.
Subsystem: Glycerolipid metabolism

- Hydrogen peroxide + Methanol -> Formaldehyde + 2 H2O in the cytosol. Peroxidase (multiple substrates) (EC 1.11.1.7), encoded by WP_066589650.1.
- Formaldehyde + H2O + NAD+ -> Formate + 2 H+ + NADH in the cytosol. Aldehyde dehydrogenase  formaldehyde  NAD (EC 1.2.1.46), encoded by WP_084250932.1.
Subsystem: Redox Metabolism

- Betaine aldehyde + H2O + NADP+ -> Glycine betaine + 2 H+ + NADPH in the cytosol. Betaine-aldehyde dehydrogenase (EC 1.2.1.8), no gene assigned.
- H2O + Choline sulfate -> Choline + H+ + Sulfate in the cytosol. CHOLINE-SULFATASE-RXN (EC 3.1.6.6), encoded by WP_066593683.1.
Subsystem: Alternate Carbon and Nitrogen source, Amines and Polyamines Metabolism

- Phosphate + Cellobiose <-> D-Glucose 1-phosphate + D-Glucose in the cytosol. Cellobiose phosphorylase (EC 2.4.1.20), no gene assigned.
- 124 H2O + Celluose (n=500 repeating units, beta-1,4 glc) -> 125 Cellulose (n=4 repeating units) in the extracellular space. Endoglucanase (beta-1,4 glc) (extracellular), encoded by WP_066585539.1.
Subsystem: Cellulose Metabolism

- Choline + NAD+ -> Betaine aldehyde + H+ + NADH in the cytosol. Choline dehydrogenase (EC 1.1.1.1), encoded by WP_066585505.1.
Subsystem: Other Amino Acid Metabolism

- CTP + H+ + H2O -> Ammonium + UTP in the cytosol. DCTP deaminase (EC 3.5.4.13), encoded by WP_066591765.1.
Subsystem: Pyrimidine metabolism

- ATP + Deoxyguanosine -> ADP + DGMP + H+ in the cytosol. Deoxyguanosine kinase (EC 2.7.1.113, 2.7.1.145, 2.7.1.74), no gene assigned.
- ATP + IDP -> ADP + ITP in the cytosol. Nucleoside diphosphate kinase  ATPIDP (EC 2.7.4.6), no gene assigned.
Subsystem: Purine metabolism

- Dihydroneopterin -> Glycolaldehyde + 2 Amino 4 hydroxy 6 hydroxymethyl 7 8 dihydropteridine in the cytosol. Dihydroneopterin aldolase, encoded by WP_066590315.1.
- 4-Aminobenzoate + 2 Amino 4 hydroxy 6 hydroxymethyl 7 8 dihydropteridine -> Dihydropteroate + H2O in the cytosol. Dihydropteroate synthase, encoded by WP_066586271.1.
Subsystem: Folate biosynthesis

- (S)-Dihydroorotate + Menaquinone 6 <-> Orotate + Menaquinol 6 in the cytosol. DHORD3 (EC 1.3.3.1), encoded by WP_066591284.1.
Subsystem: UTP/CTP de novo Synthesis

- H+ + NADP+ + 2 Reduced ferredoxin <-> NADPH + 2 Oxidized ferredoxin in the cytosol. Ferredoxin---NADP+ reductase (EC 1.18.1.2), no gene assigned.
Subsystem: Photosynthesis

- NADP+ + Reduced ferredoxin <-> H+ + NADPH + Oxidized ferredoxin in the cytosol. FRDO (EC 1.18.1.2), encoded by WP_066587231.1 and WP_066587234.1.
Subsystem: Respiratory chain

- FAD [cytosol] + D-Gluconate [periplasm] <-> FADH2 [cytosol] + 2-Dehydro-D-gluconate [periplasm]. GADktpp (EC 1.1.99.3), encoded by WP_066583552.1 and WP_066590297.1.
Subsystem: Glycolysis

- H2O + Tryptophanyl-beta-D-glucuronide -> D-Glucuronate + H+ + L-Tryptophan in the cytosol. Beta-glucuronidase (tryptophanyl), encoded by WP_066590525.1.
- L-Tryptophan + UDP-D-glucuronate <-> UDP + Tryptophanyl-beta-D-glucuronide in the cytosol. Glucuronosyltransferase (tryptophanyl), no gene assigned.
Subsystem: Galactose metabolism

- Glycolate + O2 -> Glyoxylate + Hydrogen peroxide in the cytosol. Glycolate oxidase (EC 1.1.3.15), encoded by WP_066587745.1 and WP_066587748.1 and WP_066587750.1.
- Glyoxylate + H2O + NAD+ -> 2 H+ + NADH + Oxalate in the cytosol. Glyoxylate oxidase, encoded by WP_066583833.1 or WP_084250932.1.
Subsystem: Glyoxylate and dicarboxylate metabolism

- (R)-S-Lactoylglutathione <-> Reduced glutathione + Methylglyoxal in the cytosol. Glyoxalase I; Ni-dependent (EC 4.4.1.5), encoded by WP_066593550.1.
Subsystem: Calvin cycle/Pentose phosphate pathway

- 2 Reduced glutathione + Hydrogen peroxide -> Oxidized glutathione + 2 H2O in the cytosol. Glutathione peridoxase (EC 1.11.1.9), encoded by WP_066583455.1.
- Reduced glutathione + H2O -> Cys-Gly + L-Glutamate in the cytosol. Glutathione hydralase (periplasmic) (EC 3.4.19, 3.4.19.13), no gene assigned.
Subsystem: Glutathione metabolism

- CO2 + H2O <-> H+ + Bicarbonate in the cytosol. HCO3 equilibration reaction (EC 4.2.1.1), encoded by WP_066583301.1 or WP_066588605.1 or WP_066588607.1 (can also be spontaneous).
Subsystem: Butanoate metabolism

- Menaquinol 8 + 2 Pyruvate + Dihydrolipoyl carrier protein LarG <-> 2 D-Lactate + Menaquinone 8 + Lipoyl carrier protein LarG in the cytosol. Lactate dehydrogenase, no gene assigned.
Subsystem: Anaplerotic Pathway

- H2O + Laminaribiose -> 2 D-Glucose in the cytosol. Laminaribiase, encoded by WP_066586834.1 or WP_066586853.1.
Subsystem: Laminarine Metabolism

- NAD+ + Dihydrolipoyl carrier protein LarG -> H+ + NADH + Lipoyl carrier protein LarG in the cytosol. Dihydrolipoamide dehydrogenase, no gene assigned.
Subsystem: Glycine, serine and threonine metabolism

- D-Glucose 6-phosphate -> 1D-myo-Inositol 1-phosphate in the cytosol. Myo Inositol 1 phosphate synthase (EC 5.5.1.4), encoded by WP_066587509.1.
Subsystem: Inositol phosphate metabolism

- CoA + NAD+ + Propanal <-> H+ + NADH + Propanoyl-CoA in the cytosol. Methylmalonate-semialdehyde dehydrogenase (propanol) (EC 1.2.1.87), encoded by WP_066593191.1.
Subsystem: 1 2 Propanediol Catabolism

- CoA + Malonate semialdehyde + NAD+ -> Acetyl-CoA + CO2 + NADH in the cytosol. Methylmalonate-semialdehyde dehydrogenase (malonic semialdehyde) (EC 1.2.1.27), encoded by WP_066593191.1.
Subsystem: Inositol Metabolism

- H+ + Ammonia <-> Ammonium in the cytosol. Ammomnium proton dissociation, spontaneous (no gene).
Subsystem: Other

- ATP + H2O -> ADP + H+ + Phosphate in the cytosol. Nucleoside-triphosphatase (ATP) (EC 3.6.4.9), encoded by WP_066584147.1 or WP_066586672.1 or WP_066591536.1.
- ATP + H2O -> ADP + H+ + Phosphate in the cytosol. ATP maintenance requirement (EC 3.6.1.15, 3.6.1.3, 3.6.1.5), spontaneous (no gene).
Subsystem: Biomass and maintenance functions

- Nitrate + Reduced thioredoxin -> H2O + Nitrite + Oxidized thioredoxin in the cytosol. NTRARz, encoded by WP_066585330.1.
Subsystem: Nitrite metabolism

- H+ + Pyruvate + Lipoamide -> CO2 + S-Acetyldihydrolipoamide in the cytosol. Pyruvate dehydrogenase (lipoamide) (EC 1.2.4.1), encoded by WP_066584036.1.
- CoA + S-Acetyldihydrolipoamide <-> Acetyl-CoA + Dihydrolipoamide in the cytosol. Pyruvate dehydrogenase (dihydrolipoamide) reversible (EC 2.3.1.12), no gene assigned.
Subsystem: Gluconeogenesis

- H2O + Phosphatidylethanolamine (dihexadecanoyl, n-C16:0) -> 2-Acyl-sn-glycero-3-phosphoethanolamine (n-C16:0) + H+ + Hexadecanoate (n-C16:0) in the cytosol. PLIPA1E160 (EC 3.1.1.32), no gene assigned.
- H2O + Phosphatidylethanolamine (dioctadecanoyl, n-C18:0) -> 2-Acyl-sn-glycero-3-phosphoethanolamine (n-C18:0) + H+ + Octadecanoate (n-C18:0) in the cytosol. PLIPA1E180 (EC 3.1.1.32), no gene assigned.
Subsystem: Fatty Acid Metabolism

- ATP + Diphosphate -> ADP + Inorganic triphosphate in the cytosol. Polyphosphate kinase, encoded by WP_066583185.1 or WP_066583316.1.
- ATP + Phosphate -> ADP + Diphosphate in the cytosol. Polyphosphate kinase, encoded by WP_066583316.1.
Subsystem: Respiration

- D-4'-Phosphopantothenate + ATP + L-Cysteine -> N-((R)-4-Phosphopantothenoyl)-L-cysteine + AMP + H+ + Diphosphate in the cytosol. 4'-Phosphopantothenate:L-cysteine ligase (EC 6.3.2.5), no gene assigned.
Subsystem: CoA Biosynthesis

- O2 + Pyridoxine -> Hydrogen peroxide + Pyridoxal in the cytosol. Pyridoxine oxidase (EC 1.4.3.5), encoded by WP_066588233.1.
Subsystem: Vitamin B6 metabolism

- 2 Hydrogen peroxide + Pyridoxamine -> 2 H2O + Ammonium + 0.5 O2 + Pyridoxal in the cytosol. Pyridoxal oxidase (EC 1.4.3.5), encoded by WP_066588233.1.
Subsystem: Pyridoxine Metabolism

- H2O + Raffinose -> D-Fructose + Melibiose in the periplasm. Raffinose hydrolase (EC 3.2.1.26), no gene assigned.
Subsystem: Alternate Carbon source

- H+ [extracellular space] + Ribitol [extracellular space] -> H+ [cytosol] + Ribitol [cytosol]. Ribitol transport in via proton symporter, no gene assigned.
- NAD+ + Ribitol <-> H+ + NADH + D-Ribulose in the cytosol. Ribitol dehydrogenase (EC 1.1.1.56), encoded by WP_066590293.1 or WP_066592590.1.
Subsystem: Pentose and glucuronate interconversions

- H+ [extracellular space] + D-Sorbitol [extracellular space] -> H+ [cytosol] + D-Sorbitol [cytosol]. D sorbitol transport in via proton symport, encoded by WP_066585736.1.
Subsystem: Secondary transporters

- H+ + NADPH + Succinyl-CoA <-> CoA + NADP+ + Succinic semialdehyde in the cytosol. Succinyl-coA reductase (NADPH) (EC 1.2.1.76), encoded by WP_066587511.1.
Subsystem: Oxidoreduction of electron transfer metabolites

- ATP [cytosol] + H2O [cytosol] + Sucrose [extracellular space] -> ADP [cytosol] + H+ [cytosol] + Phosphate [cytosol] + Sucrose [cytosol]. Sucrose transport in via ABC transport, no gene assigned.
Subsystem: SUC transport

- Hydrogen peroxide + Reduced thioredoxin -> 2 H2O + Oxidized thioredoxin in the cytosol. Hydrogen peroxide reductase (thioredoxin) (EC 1.11.1.16), encoded by (WP_066585330.1 and WP_084251313.1) or (WP_066585883.1 and WP_066587158.1) or (WP_066585883.1 and WP_084251313.1).
Subsystem: Cofactor and Prosthetic Group Metabolism

- 2-Oxoglutarate + L-Tryptophan <-> L-Glutamate + Indolepyruvate in the cytosol. Tryptophan transaminase (EC 2.6.1.27), encoded by WP_066591214.1.
Subsystem: Tryptophan metabolism